# Solyc04g064540.2 targets

Organism: Solanum lycopersicum
Source: PlantRegMap
Method: promoter scan with the factor's binding motif, no further support

Genes with the motif in their promoter (159):
Solyc11g063530.1, Solyc09g055750.1, Solyc03g097160.2, Solyc12g013850.1, Solyc06g062430.2, Solyc01g056850.2, Solyc05g053100.2, Solyc07g055210.2, Solyc12g044900.1, LHCP, Solyc09g005990.2, Solyc09g090760.2, Solyc11g006190.1, Solyc05g053860.2, Solyc05g041470.2, Solyc09g082790.2, Solyc09g010520.2, Solyc09g072980.2, Solyc11g013190.1, Solyc03g083220.1, Solyc08g044510.2, Solyc07g054870.2, Solyc06g075950.1, Solyc05g018050.1, Solyc05g010150.2,
Solyc08g068970.2, Solyc02g089960.2, Solyc02g070620.2, Solyc04g005830.2, SDH, Solyc02g084760.2, Solyc07g017280.1, Solyc03g042530.1, Solyc01g103920.2, Solyc08g082070.2, Solyc08g005590.2, Solyc09g075280.1, Solyc07g048000.2, Solyc01g080750.2, Solyc02g066980.1, Solyc01g014470.1, Solyc09g008830.2, Solyc11g051080.1, Solyc08g005320.2, Solyc06g035690.2, Solyc06g008510.2, Solyc01g065870.1, Solyc11g072400.1, Solyc01g058360.1, Solyc11g069960.1,
Solyc03g120710.2, Solyc03g034000.2, Solyc02g090870.1, Solyc04g015080.2, Solyc06g005290.2, Solyc09g060100.2, Solyc03g116830.2, Solyc03g045090.2, Solyc07g007700.1, Solyc07g007910.2, Solyc02g088090.1, Solyc11g011010.1, Solyc02g077900.2, Solyc02g061900.1, Solyc02g067410.1, Solyc08g013990.2, Solyc00g041210.1, Solyc08g062840.1, Solyc09g009860.1, Solyc02g067970.2, Solyc02g082890.1, Solyc05g052830.2, Solyc11g017130.1, Solyc10g005460.2, Solyc01g017990.1,
Solyc08g068810.2, Solyc02g093440.2, Solyc06g066610.2, Solyc01g007200.2, Solyc03g119070.2, Solyc02g079050.2, Solyc11g010300.1, Solyc03g046170.1, Solyc07g006950.2, Solyc06g036620.1, Solyc09g007050.1, Solyc01g103540.2, Solyc05g055730.2, Solyc07g040730.1, Solyc09g061720.2, Solyc11g011760.1, Solyc07g063050.1, Solyc02g078810.2, Solyc03g118060.2, Solyc12g005110.1, Solyc03g026210.2, Solyc02g069670.2, Solyc04g071980.2, Solyc02g062090.1, Solyc03g118240.2,
Solyc01g100700.2, Solyc09g007230.2, Solyc05g007150.2, Solyc07g005080.1, Solyc02g037520.1, Solyc11g070010.1, Solyc07g017970.1, Solyc01g010670.1, Solyc01g104520.1, Solyc01g107040.2, Solyc06g036370.1, Solyc09g072690.1, Solyc12g008910.1, Solyc07g052860.1, Solyc09g015660.2, Solyc11g006810.1, Solyc12g017900.1, Solyc12g035710.1, Solyc09g064930.2, Solyc04g005820.2, Solyc11g005950.1, Solyc09g055830.1, Solyc11g013000.1, Solyc09g018740.1, Solyc00g007050.1,
Solyc11g072360.1, IAA4, Solyc02g071770.2, Solyc07g039500.2, Solyc01g017920.1, sumo, Solyc04g071780.2, Solyc00g014990.1, Solyc05g023640.1, Solyc04g017980.1, Solyc02g089800.2, Solyc01g057100.1, Solyc06g083110.1, Solyc12g027510.1, Solyc09g074680.2, Solyc06g068560.2, Solyc09g091870.1, CB5-B, Solyc10g008050.1, Solyc01g107860.2, Solyc12g010660.1, Solyc07g008220.1, Solyc07g052870.1, Solyc01g111190.2, Solyc05g016010.1,
Solyc05g013470.2, Solyc01g021670.2, Solyc01g097900.1, Solyc06g064940.2, Solyc06g009780.2, Solyc09g056030.1, Solyc04g005180.2, Solyc05g021390.2, Solyc06g054620.2
